Organism: Methylocella silvestris BL2, genome GCF_000021745.1 (Alphaproteobacteria); 13 of 16 orthologous groups of one pathway present.

- GltA, Citrate synthase (COG0372; EC 2.3.3.16): MSIL_RS08565 (WP_012590699.1, 429 aa)
- AcnA, Aconitase A (COG1048; EC 4.2.1.3): MSIL_RS17810 (WP_041369464.1, 908 aa)
- Icd, Isocitrate dehydrogenase (COG0538; EC 1.1.1.42): MSIL_RS17930 (WP_012592488.1, 407 aa)
- LeuB, Isocitrate dehydrogenase (COG0473; EC 1.1.1.42): MSIL_RS17820 (WP_012592468.1, 370 aa)
- SucA, 2-oxoglutarate dehydrogenase complex, dehydrogenase (E1) component (COG0567; EC 1.2.4.2): MSIL_RS12780 (WP_012591498.1, 1018 aa)
- SucD, Succinyl-CoA synthetase, alpha subunit (COG0074; EC 6.2.1.5): MSIL_RS08745 (WP_012590734.1, 308 aa), MSIL_RS12775 (WP_012591497.1, 294 aa)
- SucC, Succinyl-CoA synthetase, beta subunit (COG0045; EC 6.2.1.5): MSIL_RS08740 (WP_041368804.1, 394 aa)
- SdhA, Succinate dehydrogenase, flavoprotein subunit (COG1053; EC 1.3.5.1): MSIL_RS08790 (WP_012590742.1, 594 aa), MSIL_RS18095 (WP_012592521.1, 612 aa)
- SdhB/FrdB, Succinate dehydrogenase, Fe-S protein subunit (COG0479; EC 1.3.5.1): MSIL_RS08785 (WP_012590741.1, 258 aa), MSIL_RS18090 (WP_012592520.1, 259 aa)
- TtdA, Fumarate hydratase class I, N-terminal domain (COG1951; EC 4.2.1.2): MSIL_RS00840 (WP_012589213.1, 538 aa)
- FumA, Fumarate hydratase class I, C-terminal domain (COG1838; EC 4.2.1.2): MSIL_RS00840 (WP_012589213.1, 538 aa)
- FumC, Fumarase hydratase, class II (COG0114; EC 4.2.1.2): MSIL_RS01455 (WP_012589332.1, 468 aa)
- Mdh, Malate dehydrogenase (COG0039; EC 1.1.1.37): MSIL_RS12765 (WP_012591496.1, 321 aa)
Not found in this genome: AcnB (COG1049), IcdM (COG2838), AllD (COG2055)

Pathway or system: TCA cycle.
